# Protein modification > phosphorylation > TKL protein kinase superfamily > LRR-VI protein kinase families > protein kinase (LRR-VI-1)

Organism: Spirodela polyrhiza
Source: MapMan bin assignment (MapMan store resource 545)

Genes assigned to this bin (4):
spipo21g0018100, spipo14g0006500, spipo4g0067000, spipo3g0085500

Identifier: 18.4.1.6.1
Parent bin: Protein modification > phosphorylation > TKL protein kinase superfamily > LRR-VI protein kinase families
